One subsystem of SRR22360824_bin.21 (ParkinsonLab/Chicken_microbiome), a genome-scale metabolic model of Candidatus Gallimonas gallistercoris: 5 reactions and 4 genes.

1. L-serine ammonia-lyase, EC 4.3.1.19, 4.2.1.16
   L-Serine -> Pyruvate + NH3  (cytosol)
   Genes: k141_54506_2794_1808

2. acetyl-CoA:phosphate acetyltransferase, EC 2.3.1.8
   Phosphate + Acetyl-CoA <-> CoA + Acetylphosphate  (cytosol)
   Genes: k141_22634_4201_2834

3. ATP:acetate phosphotransferase, EC 2.7.2.1
   ATP + Acetate <-> ADP + Acetylphosphate  (cytosol)
   Genes: k141_137654_1_1617

4. 5,10-methylenetetrahydrofolate:NADP+ oxidoreductase, EC 1.5.1.5
   NADP + 5-10-Methylenetetrahydrofolate <-> NADPH + 5-10-Methenyltetrahydrofolate  (cytosol)

5. 5,10-Methenyltetrahydrofolate 5-hydrolase(decyclizing), EC 3.5.4.9
   H2O + 5-10-Methenyltetrahydrofolate <-> H+ + 10-Formyltetrahydrofolate  (cytosol)
   Genes: k141_9748_682_1113

Genes: k141_54506_2794_1808, k141_22634_4201_2834, k141_137654_1_1617, k141_9748_682_1113

Subsystem: purine nucleobases degradation II (anaerobic)